Polyketide sugar unit biosynthesis - Stutzerimonas kunmingensis
KEGG pathway pkg00523
Organism: Stutzerimonas kunmingensis (Prokaryotes > Bacteria > other Gammaproteobacteria > Stutzerimonas)
Projected from a reference pathway through KEGG orthologs, so not all of it need apply to this organism.
Class: Metabolism > Metabolism of terpenoids and polyketides

[dTDP-L-Rha biosynthesis, Glc-1P => dTDP-L-Rha (module M00793, complete in this genome)]
1) D-Glucose 1-phosphate => dTDP-glucose. dTTP + D-Glucose 1-phosphate <=> Diphosphate + dTDP-glucose (R02328, EC 2.7.7.24). Catalysed by glucose-1-phosphate thymidylyltransferase: rfbA (LW136_22005).
2) dTDP-glucose => dTDP-4-oxo-6-deoxy-D-glucose. dTDP-glucose <=> dTDP-4-oxo-6-deoxy-D-glucose + H2O (R06513, EC 4.2.1.46). Catalysed by dTDP-glucose 4,6-dehydratase: rfbB (LW136_22000).
3) dTDP-4-oxo-6-deoxy-D-glucose <=> dTDP-4-dehydro-beta-L-rhamnose (R06514, EC 5.1.3.13). Catalysed by dTDP-4-dehydrorhamnose 3,5-epimerase: rfbC (LW136_22010).
4) dTDP-4-dehydro-beta-L-rhamnose => dTDP-L-rhamnose. dTDP-L-rhamnose + NADP+ <=> dTDP-4-dehydro-beta-L-rhamnose + NADPH + H+ (R02777, EC 1.1.1.133). Catalysed by dTDP-4-dehydrorhamnose reductase: rfbD (LW136_04820), LW136_18620, rfbD (LW136_22015).

[Modules complete in this genome]
dTDP-L-Rha biosynthesis, Glc-1P => dTDP-L-Rha (M00793)
